Dnm2
Organism: Rattus norvegicus (translated from human by orthology)
Identifier: P39052
Protein name: Dynamin-2

Regulation collected from pathway and interaction resources:
1. Phosphorylation at Tyr231 by Src [PhosphoSite, REACH, SIGNOR, Sparser; PMID 25372749, 32457704]
2. Phosphorylation at Tyr597 by Src [PhosphoSite, REACH, SIGNOR; PMID 32457704, 33113375]
3. Dephosphorylation at Ser764 by Ppp3cb [SIGNOR; PMID 20496096]; Ppp3ca [SIGNOR; PMID 20496096]
4. Phosphorylation at Ser764 by Cdk1 [HPRD, PhosphoSite, REACH, RLIMS-P, phosphoELM; PMID 21195118, 27725702]; Cdk2 [HPRD, PhosphoSite, REACH, phosphoELM; PMID 27725702]; Ppp3cb [SIGNOR; PMID 20496096]; Ppp3cc [SIGNOR; PMID 20496096]; Ppp3ca [SIGNOR; PMID 20496096]; Ppp3r1 [SIGNOR; PMID 20496096]